Organism: Proteiniborus MB09-C3, genome GCF_030263895.1 (Clostridia); 9 of 18 orthologous groups of one pathway present.

- GpsA, Glycerol-3-phosphate dehydrogenase (COG0240; EC 1.1.1.94): QO263_RS11495 (WP_285621450.1, 341 aa), QO263_RS18805 (WP_285624883.1, 360 aa)
  (1) sn-glycerol 3-phosphate + NAD(+) = dihydroxyacetone phosphate + NADH + H(+). (2) sn-glycerol 3-phosphate + NADP(+) = dihydroxyacetone phosphate + NADPH + H(+)
- DAK1, Dihydroxyacetone kinase (COG2376; EC 2.7.1.29;EC 2.7.1.121): QO263_RS02860 (WP_285626215.1, 332 aa), QO263_RS02865 (WP_285626217.1, 211 aa)
  dihydroxyacetone + ATP = dihydroxyacetone phosphate + ADP + H(+); dihydroxyacetone + phosphoenolpyruvate = dihydroxyacetone phosphate + pyruvate
- Dxr, 1-deoxy-D-xylulose 5-phosphate reductoisomerase (COG0743; EC 1.1.1.267): QO263_RS12100 (WP_285629298.1, 383 aa)
  2-C-methyl-D-erythritol 4-phosphate + NADP(+) = 1-deoxy-D-xylulose 5-phosphate + NADPH + H(+)
- IspA, Geranylgeranyl pyrophosphate synthase (COG0142; EC 2.5.1.10): QO263_RS06695 (WP_285627926.1, 323 aa), QO263_RS12610 (WP_285622048.1, 297 aa)
  isopentenyl diphosphate + (2E)-geranyl diphosphate = (2E,6E)-farnesyl diphosphate + diphosphate
- IspD, 2-C-methyl-D-erythritol 4-phosphate cytidylyltransferase (COG1211; EC 2.7.7.60): QO263_RS05230 (WP_285627240.1, 230 aa)
  2-C-methyl-D-erythritol 4-phosphate + CTP + H(+) = 4-CDP-2-C-methyl-D-erythritol + diphosphate
- IspE, 4-diphosphocytidyl-2-C-methyl-D-erythritol 2-phosphate synthase (COG1947; EC 2.7.1.148): QO263_RS00710 (WP_285625248.1, 283 aa)
  4-CDP-2-C-methyl-D-erythritol + ATP = 4-CDP-2-C-methyl-D-erythritol 2-phosphate + ADP + H(+)
- IspF, 2-C-methyl-D-erythritol 2,4-cyclodiphosphate synthase (COG0245; EC 4.6.1.12): QO263_RS05240 (WP_285629209.1, 158 aa)
  4-CDP-2-C-methyl-D-erythritol 2-phosphate = 2-C-methyl-D-erythritol 2,4-cyclic diphosphate + CMP
- IspG, 4-hydroxy-3-methylbut-2-enyl diphosphate synthase IspG/GcpE (COG0821; EC 1.17.7.1;EC 1.17.7.3): QO263_RS12110 (WP_285621770.1, 348 aa)
  (2E)-4-hydroxy-3-methylbut-2-enyl diphosphate + 2 oxidized [2Fe-2S]-[ferredoxin] + H2O = 2-C-methyl-D-erythritol 2,4-cyclic diphosphate + 2 reduced [2Fe-2S]-[ferredoxin] + H(+); (2E)-4-hydroxy-3-methylbut-2-enyl diphosphate + oxidized [flavodoxin] + H2O + 2 H(+) = 2-C-methyl-D-erythritol 2,4-cyclic diphosphate + reduced [flavodoxin]
- IspH, 4-Hydroxy-3-methylbut-2-enyl diphosphate reductase IspH (COG0761; EC 1.17.7.4): QO263_RS12390 (WP_285621929.1, 654 aa)
  (1) isopentenyl diphosphate + 2 oxidized [2Fe-2S]-[ferredoxin] + H2O = (2E)-4-hydroxy-3-methylbut-2-enyl diphosphate + 2 reduced [2Fe-2S]-[ferredoxin] + 2 H(+). (2) dimethylallyl diphosphate + 2 oxidized [2Fe-2S]-[ferredoxin] + H2O = (2E)-4-hydroxy-3-methylbut-2-enyl diphosphate + 2 reduced [2Fe-2S]-[ferredoxin] + 2 H(+)
Not found in this genome: GlpA (COG0578), GldA (COG0371), PksG (COG3425), HMG1 (COG1257), ERG12 (COG1577), ERG8 (COG3890), MVD1 (COG3407), Idi (COG1443), LldD (COG1304)

Pathway or system: Isoprenoid biosynthesis.
